Malonyl-CoA biosynthesis in Eilatimonas milleporae

Class: Lipid metabolism. Proteins placed by automatic annotation (unreviewed entries).

Sub-pathway: malonyl-CoA from acetyl-CoA
Step 1 of 1: biotin carboxylase (EC 6.3.4.14). Genes: BXY39_1186 (A0A3M0CG26)
  N(6)-biotinyl-L-lysyl-[protein] + hydrogencarbonate + ATP = N(6)-carboxybiotinyl-L-lysyl-[protein] + ADP + phosphate + H(+) [RHEA:13501]
Step 1 of 1: acetyl-CoA carboxytransferase (EC 2.1.3.15). Genes: accA (BXY39_3702, A0A3M0BY69), accD (BXY39_3135, A0A3M0CHS4)
  N(6)-carboxybiotinyl-L-lysyl-[protein] + acetyl-CoA = N(6)-biotinyl-L-lysyl-[protein] + malonyl-CoA [RHEA:54728]
